# Protein homeostasis > protein quality control > smallHsp holdase chaperone activities

Organism: Musa acuminata
Source: MapMan bin assignment (PLAZA 5.0)

Protein homeostasis > protein quality control > smallHsp holdase chaperone activities > class-C-I protein (10):
Ma06_g35810, Ma07_g14840, Ma01_g14490, Ma07_g14860, Ma09_g03560, Ma09_g00490, Ma08_g02190, Ma10_g25450, Ma09_g00500, Ma09_g00510

Protein homeostasis > protein quality control > smallHsp holdase chaperone activities > class-PX protein (1):
Ma09_g27870

Protein homeostasis > protein quality control > smallHsp holdase chaperone activities > class-P protein (2):
Ma02_g14380, Ma04_g35100

Protein homeostasis > protein quality control > smallHsp holdase chaperone activities > class-ER protein (2):
Ma08_g29620, Ma10_g11310

Protein homeostasis > protein quality control > smallHsp holdase chaperone activities > class-C-II protein (5):
Ma02_g21390, Ma06_g07040, Ma07_g25390, Ma09_g29360, Ma10_g21080

Protein homeostasis > protein quality control > smallHsp holdase chaperone activities > class-C-III protein (1):
Ma08_g24440

Protein homeostasis > protein quality control > smallHsp holdase chaperone activities > class-C-VI protein (2):
Ma08_g03540, Ma09_g25180

Protein homeostasis > protein quality control > smallHsp holdase chaperone activities > class-M-I protein (1):
Ma10_g30320

Protein homeostasis > protein quality control > smallHsp holdase chaperone activities > class-M-II protein (1):
Ma09_g29150

Identifier: 19.1.8
Parent bin: Protein homeostasis > protein quality control
Child terms with annotated genes: Protein homeostasis > protein quality control > smallHsp holdase chaperone activities > class-C-I protein (10); Protein homeostasis > protein quality control > smallHsp holdase chaperone activities > class-PX protein (1); Protein homeostasis > protein quality control > smallHsp holdase chaperone activities > class-P protein (2); Protein homeostasis > protein quality control > smallHsp holdase chaperone activities > class-ER protein (2); Protein homeostasis > protein quality control > smallHsp holdase chaperone activities > class-C-II protein (5); Protein homeostasis > protein quality control > smallHsp holdase chaperone activities > class-C-III protein (1); Protein homeostasis > protein quality control > smallHsp holdase chaperone activities > class-C-VI protein (2); Protein homeostasis > protein quality control > smallHsp holdase chaperone activities > class-M-I protein (1); Protein homeostasis > protein quality control > smallHsp holdase chaperone activities > class-M-II protein (1)
